Histidine biosynthesis I

Organism: Corymbia citriodora
Source: Plant Reactome R-CCI-1119509; GO: L-histidine biosynthetic process (GO:0000105)

Inferred computationally, by protein orthology, from the curated rice pathway; names of forms and residue numbers follow that pathway's proteins.

Parent pathway: Amino acid biosynthesis

Steps in order:

(1) ATP phosphoribosyltransferase
Reaction: PRPP + ATP → phosphoribosyl-ATP + PPi
Takes place in: plastid stroma
Catalysed by: Homologues of ATP phosphoribosyltransferase (LOC_OS03G04169.1), ATP phosphoribosyltransferase activity (EC 2.4.2.17)
Where:
  PRPP = 5-O-phosphono-alpha-D-ribofuranosyl diphosphate
  phosphoribosyl-ATP = 1-(5-phospho-D-ribosyl)-ATP
  Homologues of ATP phosphoribosyltransferase (LOC_OS03G04169.1) = any of gene-BT93_G0089, gene-BT93_G0119
Next: step 2

(2) Phosphoribosyl-ATP pyrophosphatase
Reaction: phosphoribosyl-ATP + H2O → PPi + phosphoribosyl-AMP
Takes place in: plastid stroma
Catalysed by: gene-BT93_D0488, phosphoribosyl-ATP diphosphatase activity (EC 3.6.1.31)
Where:
  phosphoribosyl-AMP = 1-(5-phospho-beta-D-ribosyl)-5'-AMP
Next: step 3

(3) Phosphoribosyl-AMP cyclohydrolase
Reaction: phosphoribosyl-AMP + H2O → phosphoribosylformiminoAICAR-phosphate
Takes place in: plastid stroma
Catalysed by: gene-BT93_D0488, phosphoribosyl-AMP cyclohydrolase activity (EC 3.5.4.19)
Where:
  phosphoribosylformiminoAICAR-phosphate = 1-(5-phospho-beta-D-ribosyl)-5-[(5-phospho-beta-D-ribosylamino)methylideneamino]imidazole-4-carboxamide
Next: step 4

(4) N-(5'-phospho-D-ribosylformimino)-5-amino-1-(5''-phosphoribosyl)-4- imidazole carboxamide isomerase
Reaction: phosphoribosylformiminoAICAR-phosphate → phosphoribulosylformimino-AICAR-P
Takes place in: plastid stroma
Catalysed by: gene-BT93_A2180, 1-(5-phosphoribosyl)-5-[(5-phosphoribosylamino)methylideneamino]imidazole-4-carboxamide isomerase activity (EC 5.3.1.16)
Where:
  phosphoribulosylformimino-AICAR-P = 5-[(5-phospho-1-deoxy-D-ribulos-1-ylimino)methylamino]-1-(5-phospho-beta-D-ribosyl)imidazole-4-carboxamide
Next: step 5

(5) Imidazoleglycerol phosphate synthase
Reaction: phosphoribulosylformimino-AICAR-P + L-Gln → D-erythro-imidazole-glycerol-phosphate + L-Glu + AICAR
Takes place in: plastid stroma
Catalysed by: gene-BT93_A2180, pentosyltransferase activity (EC 2.4.2)
Where:
  L-Gln = L-glutamine zwitterion
  D-erythro-imidazole-glycerol-phosphate = D-erythro-1-(imidazol-4-yl)glycerol 3-phosphate
  L-Glu = L-glutamate(1-)
  AICAR = 5-amino-1-(5-phospho-D-ribosyl)imidazole-4-carboxamide(2-)
Next: step 6

(6) Imidazoleglycerol-phosphate dehydratase
Reaction: D-erythro-imidazole-glycerol-phosphate → imidazole acetol-phosphate + H2O
Takes place in: plastid stroma
Catalysed by: gene-BT93_H2144, imidazoleglycerol-phosphate dehydratase activity (EC 4.2.1.19)
Where:
  imidazole acetol-phosphate = 3-(imidazol-4-yl)-2-oxopropyl dihydrogen phosphate
Next: step 7

(7) Histidinol-phosphate aminotransferase
Reaction: imidazole acetol-phosphate + L-Glu → L-histidinol-phosphate + 2OG
Takes place in: plastid stroma
Catalysed by: gene-BT93_A0190, L-histidinol-phosphate:2-oxoglutarate transaminase activity (EC 2.6.1.9)
Where:
  2OG = 2-oxoglutarate(2-)
Next: step 8

(8) Histidinol-phosphatase
Reaction: L-histidinol-phosphate + H2O → L-histidinol + Pi
Takes place in: plastid stroma
Catalysed by: gene-BT93_G0850, histidinol-phosphatase activity (EC 3.1.3.15)
Next: step 9

(9) Histidinol dehydrogenase
Reaction: L-histidinol + NAD+ → NADH + L-histidinal
Takes place in: plastid stroma
Catalysed by: Homologues of histidinol dehydrogenase (LOC_OS01G13190.1), histidinol dehydrogenase activity (EC 1.1.1.23)
Where:
  Homologues of histidinol dehydrogenase (LOC_OS01G13190.1) = any of gene-BT93_D0994, gene-BT93_B1036, gene-BT93_A0829
Next: step 10

(10) Histidinol dehydrogenase
Reaction: NAD+ [plastid stroma] + H2O [plastid stroma] + L-histidinal [plastid stroma] → L-His [cytosol] + NADH [plastid stroma]
Catalysed by: Homologues of histidinol dehydrogenase (LOC_OS01G13190.1) [plastid stroma], histidinol dehydrogenase activity (EC 1.1.1.23)
Where:
  L-His = L-histidine zwitterion

Members (10): gene-BT93_A0190, gene-BT93_A0829, gene-BT93_A2180, gene-BT93_B1036, gene-BT93_D0488, gene-BT93_D0994, gene-BT93_G0089, gene-BT93_G0119, gene-BT93_G0850, gene-BT93_H2144